putrescine biosynthesis II

Organism: Quercus lobata
Source: ValleyoakCyc enzyme list, placed on PMN pathways by enzyme name (computationally predicted pathway/genome database)

Identifier: PWY-43
Pathway class: Putrescine Biosynthesis
Part of: superpathway of polyamine biosynthesis II
Linked pathways: putrescine -> spermidine biosynthesis I
Evidence in the reference record: computational

Summary (from the reference record of this pathway):
General Information: The polyamines (the most common of which are putrescine, spermidine and spermine) are a group of positively charged organic polycations that are involved in many biological processes, including binding to nucleic acids, stabilizing membranes, and stimulating several enzymes. In plants, polyamines have been involved in senescence and morphogenesis [PMID 11537482]. Their specific molecular functions in vivo are however not yet fully understood. putrescine and spermidine are found in all life forms, and spermine is found mostly in eukaryotes. putrescine is formed from L-arginine by arginine decarboxylase (ADC) (this pathway or, putatively, via putrescine biosynthesis I). [Note: putrescine can also be formed directly from L-ornithine by ornithine decarboxylase (ODC; EC 4.1.1.7). However, it has been shown in the literature that Arabidopsis thaliana most likely lacks enzymes catalyzing reaction EC 4.1.1.17 [PMID 11576438] (but is present in other plant species).] There are two flavors of the ADC pathway. In both cases L-arginine is first converted to agmatine by a biosynthetic arginine decarboxylase. However, in enterobacteria and mycobacteria agmatine is converted directly to putrescine by the enzyme agmatinase (this pathway), while in higher plants, Pseudomonas spp., Aeromonas spp., and lactic bacteria, agmatine is first hydrolyzed by agmatine deiminase into N-carbamoylputrescine and ammonia, and putrescine is formed by removal of the ureido group from N-carbamoylputrescine by the enzyme N-carbamoylputrescine amidohydrolase (this pathway).

Steps:
1. L-arginine + H+ => agmatine + CO2 (EC 4.1.1.19; ARGDECARBOX-RXN; location: periplasm (sensu Gram-negative Bacteria), cytosol)
   enzyme: arginine decarboxylase, biosynthetic, encoded by QL11P009243, QL11P046480
2. H2O + agmatine => ammonium + N-carbamoylputrescine (EC 3.5.3.12; AGMATINE-DEIMINASE-RXN)
   enzyme: agmatine deaminase, encoded by QL10P021731, QL10P021836
3. 2 H+ + N-carbamoylputrescine + H2O => putrescine + CO2 + ammonium (EC 3.5.1.53; N-CARBAMOYLPUTRESCINE-AMIDASE-RXN)
   enzyme: N-carbamoylputrescine amidohydrolase, encoded by QL01P012128

Genes (5): QL11P009243, QL11P046480, QL10P021731, QL10P021836, QL01P012128
